Organism: Capsicum annuum
Source: MapMan bin assignment (PLAZA 5.0)

Genes assigned to this bin (10):
CAN.G1030.26, CAN.G1129.56, CAN.G1238.13, CAN.G1429.1, CAN.G1671.10, CAN.G394.48, CAN.G394.6, CAN.G613.2, CAN.G79.74, CAN.G84.5

MapMan bin: RNA biosynthesis > transcriptional regulation > Homeobox  transcription factor superfamily > transcription factor (WOX)
Identifier: 15.5.3.6
Parent bin: RNA biosynthesis > transcriptional regulation > Homeobox  transcription factor superfamily
